Protoheme biosynthesis in Enterobacillus tribolii

Class: Porphyrin-containing compound metabolism. Proteins placed by automatic annotation (unreviewed entries).

Sub-pathway: protoheme from protoporphyrin-IX
Step 1 of 1: protoporphyrin ferrochelatase (EC 4.98.1.1); coproporphyrin ferrochelatase (EC 4.99.1.9). Genes: hemH (C8D90_104305, A0A370QSC4)
  heme b + 2 H(+) = protoporphyrin IX + Fe(2+) [RHEA:22584]
  Fe-coproporphyrin III + 2 H(+) = coproporphyrin III + Fe(2+) [RHEA:49572]

Not placed at a step:
Other members. Genes: C8D90_11239 (A0A370Q9T9)
